Riboflavin biosynthesis in Geodermatophilus sabuli

Class: Cofactor biosynthesis. Proteins placed by automatic annotation (unreviewed entries).

Sub-pathway: 2-hydroxy-3-oxobutyl phosphate from D-ribulose 5-phosphate
Step 1 of 1: 3,4-dihydroxy-2-butanone-4-phosphate synthase (EC 4.1.99.12). Genes: SAMN06893097_101484 (A0A285E6P5)
  D-ribulose 5-phosphate = (2S)-2-hydroxy-3-oxobutyl phosphate + formate + H(+) [RHEA:18457]
Step 1 of 1: 3,4-dihydroxy-2-butanone-4-phosphate synthase (EC 4.1.99.12); GTP cyclohydrolase II (EC 3.5.4.25). Genes: ribBA (SAMN06893097_101415, A0A285E686), ribBA (SAMN06893097_1011030, A0A285E807), ribBA (SAMN06893097_101531, A0A285E953), ribBA (SAMN06893097_11292, A0A285EL50), ribBA (GCU56_10855, A0A7K3W134)
  D-ribulose 5-phosphate = (2S)-2-hydroxy-3-oxobutyl phosphate + formate + H(+) [RHEA:18457]
  GTP + 4 H2O = 2,5-diamino-6-hydroxy-4-(5-phosphoribosylamino)-pyrimidine + formate + 2 phosphate + 3 H(+) [RHEA:23704]

Sub-pathway: 5-amino-6-(D-ribitylamino)uracil from GTP
Step 1 of 4: GTP cyclohydrolase II (EC 3.5.4.25). Genes: SAMN06893097_111178 (A0A285EHQ1), GCU56_01430 (A0A7K3VV78), ribA (GCU56_02615, A0A7K3VYQ3)
  GTP + 4 H2O = 2,5-diamino-6-hydroxy-4-(5-phosphoribosylamino)-pyrimidine + formate + 2 phosphate + 3 H(+) [RHEA:23704]
Step 2 of 4: diaminohydroxyphosphoribosylaminopyrimidine deaminase (EC 3.5.4.26); 5-amino-6-(5-phosphoribosylamino)uracil reductase (EC 1.1.1.193). Genes: SAMN06893097_1011028 (A0A285E8E6), ribD (GCU56_10865, A0A7K3W0J0)
  2,5-diamino-6-hydroxy-4-(5-phosphoribosylamino)-pyrimidine + H2O + H(+) = 5-amino-6-(5-phospho-D-ribosylamino)uracil + NH4(+) [RHEA:21868]
  5-amino-6-(5-phospho-D-ribitylamino)uracil + NADP(+) = 5-amino-6-(5-phospho-D-ribosylamino)uracil + NADPH + H(+) [RHEA:17845]

Sub-pathway: riboflavin from 2-hydroxy-3-oxobutyl phosphate and 5-amino-6-(D-ribitylamino)uracil
Step 1 of 2: 6,7-dimethyl-8-ribityllumazine synthase (EC 2.5.1.78). Genes: ribH (SAMN06893097_1011031, A0A285E8M1), ribH (GCU56_10850, A0A7K3W0G5)
  (2S)-2-hydroxy-3-oxobutyl phosphate + 5-amino-6-(D-ribitylamino)uracil = 6,7-dimethyl-8-(1-D-ribityl)lumazine + phosphate + 2 H2O + H(+) [RHEA:26152]

Not placed at a step:
Other members. Genes: SAMN06893097_104250 (A0A285EBW8)
